16S rRNA modification in Hypericibacter adhaerens R5959

Genome GCF_008728835.1 (Alphaproteobacteria); 12 of 16 orthologous groups present.

- RsmA, 16S rRNA A1518 and A1519 N6-dimethyltransferase RsmA/KsgA/DIM1 (COG0030; EC 2.1.1.182): FRZ61_RS15380 (WP_151118570.1, 284 aa)
- RsmB, 16S rRNA C967 or C1407 C5-methylase, RsmB/RsmF family (COG0144; EC 2.1.1.176): FRZ61_RS16365 (WP_151118740.1, 440 aa), FRZ61_RS25645 (WP_151120484.1, 461 aa)
- RsmC, 16S rRNA G1207 or 23S rRNA G1835 methylase RsmC/RlmG (COG2813; EC 2.1.1.172;EC 2.1.1.174): FRZ61_RS02755 (WP_151114864.1, 349 aa)
- RsmD, 16S rRNA G966 N2-methylase RsmD (COG0742; EC 2.1.1.171): FRZ61_RS09185 (WP_151116833.1, 252 aa), FRZ61_RS26335 (WP_191909466.1, 203 aa)
- RsmE, 16S rRNA U1498 N3-methylase RsmE (COG1385; EC 2.1.1.193): FRZ61_RS03820 (WP_151115057.1, 268 aa)
- RsmG, 16S rRNA G527 N7-methylase RsmG (COG0357; EC 2.1.1.170): FRZ61_RS25180 (WP_191909463.1, 208 aa)
- RmsH, 16S rRNA C1402 N4-methylase RsmH (COG0275; EC 2.1.1.199): FRZ61_RS05725 (WP_225309240.1, 327 aa)
- RsmI, 16S rRNA C1402 (ribose-2'-O) methylase RsmI (COG0313; EC 2.1.1.198): FRZ61_RS24780 (WP_318526355.1, 274 aa)
- RimM, 16S rRNA maturation factor RimM (COG0806): FRZ61_RS23615 (WP_151120066.1, 173 aa)
- RsuA, 16S rRNA U516 or 23S rRNA U2605 pseudouridylate synthase RsuA (COG1187; EC 5.4.99.19): FRZ61_RS26870 (WP_151115017.1, 465 aa)
- YbeY, 16S rRNA maturation RNase YbeY (COG0319): FRZ61_RS26105 (WP_151120564.1, 209 aa)
- RlmE, 16S rRNA U1369 methylase RlmE/FtsJ (COG0293): FRZ61_RS16380 (WP_151118743.1, 228 aa)
Not found in this genome: IMP4 (COG2136), Nop10 (COG2260), Tsr3 (COG2042), GAR1 (COG3277)
